Type X secretion system in Fermentimonas caenicola

Genome GCA_000953535.1 (Bacteroidota); 1 of 6 orthologous groups present.

- ChiX, Type X secretion system peptidoglycan hydrolase component ChiX (COG6078): ING2E5B_2088 (CEA16817.1, 226 aa)
Not found in this genome: ChiW (COG6077), ChiY (COG6079), ChiZ (COG6080), LydA (COG6081), ZliS (COG3926)
